# Foxn4
Organism: Rattus norvegicus (translated from human by orthology)
Evidence: text mining, prediction, high-throughput screens or automatic expansion of pathway diagrams; not curated as such by hand
Identifier: A0A8I6AB90

Text-mined or predicted regulation:
1. Transcription factors without a cited paper, each regulates transcription of Foxn4: A0A8I5ZMQ8, E2f4, Foxa1, Gata3, Hnf4a, Tfap2c [PAZAR, DoRothEA confidence D]; A0A8I6AEB9, A0A8I6GBK7, Zfp1007l1, Zfp273l-ps1 [ReMap, DoRothEA confidence D]; Prdm14 [HOCOMOCO, PAZAR, DoRothEA confidence C]